EMBL GEMs Bacillus daliensis CGMCC 1 10369: Carbohydrates and related molecules
Organism: Bacillus daliensis CGMCC 1 10369
13 reactions and 10 genes.
The model file names no subsystems; reactions are grouped by the subsystem or pathway that their identifiers have in BiGG, VMH, KEGG or MetaCyc, so a group may be only a fragment of its pathway.

- H2O + NAD+ + Propanal => 2 H+ + NADH + Propionate (n-C3:0) in the cytosol. Aldehyde dehydrogenase  propanal  NAD, encoded by WP_090843795.1.
- H2O + NAD+ + Aminoacetaldehyde => Glycine + H+ + NADH in the cytosol. Aldehyde dehydrogenase  aminoacetaldehyde  NAD, encoded by WP_090843795.1.
- H2O + NAD+ + Hexanal => 2 H+ + Hexanoate (n-C6:0) + NADH in the cytosol. Aldehyde dehydrogenase  hexanal  NAD (EC 1.2.1.3, 1.2.1.36, 1.2.1.48), encoded by WP_090843795.1.
- L-Arabinose + H+ + NADPH <=> NADP+ + L Arabinitol in the cytosol. Arabinose reductase (EC 1.1.1.2, 1.1.1.21), encoded by WP_090842798.1.
- H2O + Cellobiose => 2 D-Glucose in the extracellular space. Beta glucosidase  cellobiose (EC 3.2.1.21, 3.2.1.74), encoded by WP_090844012.1.
- H2O + Alpha Methyl D glucoside => D-Glucose + Methanol in the extracellular space. Beta glucosidase  methyl alpha D glucoside (EC 3.2.1.21), encoded by WP_090844012.1.
- H2O + Beta Methylglucoside => D-Glucose + Methanol in the extracellular space. Beta glucosidase (EC 3.2.1.21), encoded by WP_090844012.1.
- 2 Glyoxylate + H+ => CO2 + 2 Hydroxy 3 oxopropanoate in the cytosol. Glyoxalate carboligase (EC 4.1.1.47), no gene assigned.
- (R)-Glycerate + NAD+ <=> H+ + NADH + 2 Hydroxy 3 oxopropanoate in the cytosol. 2 hydroxy 3 oxopropionate reductase  NAD (EC 1.1.1, 1.1.1.60), encoded by WP_090844033.1.
- ATP + D Gluconate => 6-Phospho-D-gluconate + ADP + H+ in the cytosol. Gluconokinase (EC 2.7.1.12), encoded by WP_090842538.1.
- 3 H2O + Alpha L Arabinan => 3 L-Arabinose in the extracellular space. Alpha N arabinofuranosidase, encoded by WP_090842840.1 or WP_090842855.1.
- 2-Methylcitrate <=> Methylisocitrate in the cytosol. Methyl cis aconitase, no gene assigned.
- FADH2 [cytosol] + 2 H+ [extracellular space] + Menaquinone 7 [cytosol] => FAD [cytosol] + 2 H+ [cytosol] + Menaquinol 7 [cytosol]. Succinate dehydrogenase, encoded by WP_090841287.1 and WP_090841289.1 and WP_090841291.1.